Pectin degradation in Alternaria arborescens

Class: Glycan metabolism. Proteins placed by automatic annotation (unreviewed entries).

Sub-pathway: 2-dehydro-3-deoxy-D-gluconate from pectin
Step 1 of 5: pectinesterase (EC 3.1.1.11). Genes: AA0113_g10302 (A0A4Q4QQC2), AA0113_g2469 (A0A4Q4SLD5), AA0113_g137 (A0A4Q4SS78)
  [(1->4)-alpha-D-galacturonosyl methyl ester](n) + n H2O = [(1->4)-alpha-D-galacturonosyl](n) + n methanol + n H(+) [RHEA:22380]

Not placed at a step:
Other members. Genes: AA0113_g2996 (A0A4Q4SL14)
